Lipopolysaccharide biosynthesis in Larkinella humicola

Class: Bacterial outer membrane biogenesis. Proteins placed by automatic annotation (unreviewed entries).

Member: 3-deoxy-8-phosphooctulonate synthase (EC 2.5.1.55). Genes: kdsA (F0P93_19620, A0A5N1JBD2)
  D-arabinose 5-phosphate + phosphoenolpyruvate + H2O = 3-deoxy-alpha-D-manno-2-octulosonate-8-phosphate + phosphate [RHEA:14053]
